Lipoprotein biosynthesis (signal peptide cleavage) in Cyanobacterium stanieri PCC 7202

Class: Protein modification. Proteins placed by automatic annotation (unreviewed entries).

Other members. Genes: lspA (Cyast_1941, K9YLZ7)
